Organism: Exophiala spinifera. Proteins placed by automatic annotation (unreviewed entries).

Member: tRNA (guanine(46)-N(7))-methyltransferase (EC 2.1.1.33). Genes: TRM8 (PV08_05084, A0A0D2C2N3)
  guanosine(46) in tRNA + S-adenosyl-L-methionine = N(7)-methylguanosine(46) in tRNA + S-adenosyl-L-homocysteine [RHEA:42708]
Other members. Genes: PV08_07603 (A0A0D2B7B0)

Pathway: N(7)-methylguanine-tRNA biosynthesis (trna modification) in Exophiala spinifera.
